EMBL GEMs Loktanella sediminum DSM 28715: Nitrogen metabolism
Organism: Loktanella sediminum DSM 28715
4 reactions and 5 genes.
The model file names no subsystems; reactions are grouped by the subsystem or pathway that their identifiers have in BiGG, VMH, KEGG or MetaCyc, so a group may be only a fragment of its pathway.

- Allantoin + H2O → Allantoate + H+ in the cytosol. Allantoinase (EC 3.5.2.5), encoded by WP_072901728.1.
- CO2 + 5,10-Methylenetetrahydrofolate + NADH + Ammonium → Glycine + NAD+ + 5,6,7,8-Tetrahydrofolate in the cytosol. GLYCL 2 (EC 2.1.2.10), encoded by WP_072901498.1 or WP_072901748.1.
- 2 H+ + Nitrate + 2 Reduced ferredoxin → H2O + Nitrite + 2 Oxidized ferredoxin in the cytosol. Ferredoxin-nitrate reductase (EC 1.7.7.2), encoded by WP_072898657.1.
- 2 H+ + H2O + (-)-Ureidoglycolate → CO2 + Glyoxylate + 2 Ammonium in the cytosol. Ureidoglycolate hydrolase (EC 3.5.3.19), encoded by WP_072901726.1.

Genes: WP_072901728.1, WP_072901498.1, WP_072901748.1, WP_072898657.1, WP_072901726.1